# Protein homeostasis > ubiquitin-proteasome system > ubiquitin-fold protein conjugation > ubiquitin conjugation (ubiquitylation) > ubiquitin-ligase E3 activities > U-Box E3 ligase activities > bifunctional co-chaperone and E3 ubiquitin ligase (CHIP)

Organism: Tripterygium wilfordii
Source: MapMan bin assignment (PLAZA 5.0)

Genes assigned to this bin (2):
- TWI18G0674
- TWI36G0370

Identifier: 19.2.2.1.4.2.3
Parent bin: Protein homeostasis > ubiquitin-proteasome system > ubiquitin-fold protein conjugation > ubiquitin conjugation (ubiquitylation) > ubiquitin-ligase E3 activities > U-Box E3 ligase activities
